One subsystem of AGORA2 Bacillus cereus Rock3 28, a genome-scale metabolic model of Bacillus cereus Rock3 28, version 2.01: 21 reactions and 17 genes.

reaction | equation | compartment | EC | gene rule | PMID
4-amino-4-deoxychorismate synthase | chorismate + L-glutamine → 4-amino-4-deoxychorismate + L-glutamate | cytosol | 2.6.1.85 | Bacillus_cereus_Rock3_28__.RAST.CDS.82 or Bacillus_cereus_Rock3_28__.RAST.CDS.1134 or Bacillus_cereus_Rock3_28__.RAST.CDS.83 | -
4-aminobenzoate synthase | 4-amino-4-deoxychorismate → 4-Aminobenzoate + proton + Pyruvate | cytosol | 4.1.3.38 | Bacillus_cereus_Rock3_28__.RAST.CDS.81 | -
dihydropteroate synthase | 2-Amino-4-hydroxy-6-hydroxymethyl-7,8-dihydropteridine + 4-Aminobenzoate → Dihydropteroate + Water | cytosol | 2.5.1.15 | Bacillus_cereus_Rock3_28__.RAST.CDS.80 | -
dihydrofolate synthase | ATP + Dihydropteroate + L-glutamate → ADP + 7,8-Dihydrofolate + proton + hydrogenphosphate | cytosol | 6.3.2.12 | Bacillus_cereus_Rock3_28__.RAST.CDS.4427 and Bacillus_cereus_Rock3_28__.RAST.CDS.4427 | -
dihydrofolate reductase | 7,8-Dihydrofolate + Nicotinamide adenine dinucleotide phosphate ⇌ Folate + Nicotinamide adenine dinucleotide phosphate - reduced | cytosol | 1.5.1.3 | Bacillus_cereus_Rock3_28__.RAST.CDS.2071 or Bacillus_cereus_Rock3_28__.RAST.CDS.616 | -
Dihydrofolate Reductase | 7,8-Dihydrofolate + proton + Nicotinamide adenine dinucleotide phosphate - reduced ⇌ Nicotinamide adenine dinucleotide phosphate + 5,6,7,8-Tetrahydrofolate | cytosol | 1.5.1.3 | Bacillus_cereus_Rock3_28__.RAST.CDS.616 or Bacillus_cereus_Rock3_28__.RAST.CDS.2071 | -
TetrahydrofolateL-glutamate gamma-ligase (ADP-forming) | ATP + L-glutamate + 5,6,7,8-Tetrahydrofolate → ADP + proton + hydrogenphosphate + Tetrahydrofolyl-[Glu](2) | cytosol | 6.3.2.17 | Bacillus_cereus_Rock3_28__.RAST.CDS.4427 and Bacillus_cereus_Rock3_28__.RAST.CDS.4427 | -
Formate-Tetrahydrofolate Ligase | ATP + Formate + 5,6,7,8-Tetrahydrofolate → 10-Formyltetrahydrofolate + ADP + hydrogenphosphate | cytosol | 6.3.2.17 | Bacillus_cereus_Rock3_28__.RAST.CDS.1978 | -
Folylpolyglutamate Synthetase (10Fthf) | 10-Formyltetrahydrofolate + ATP + 4 L-glutamate → 10-formyltetrahydrofolate-[Glu](5) + ADP + 3 Water + proton + hydrogenphosphate | cytosol | 6.3.2.17 | Bacillus_cereus_Rock3_28__.RAST.CDS.4427 and Bacillus_cereus_Rock3_28__.RAST.CDS.4427 | -
Methenyltetrahydrofolate Cyclohydrolase | Water + 5,10-Methenyltetrahydrofolate ⇌ 10-Formyltetrahydrofolate + proton | cytosol | 3.5.4.9 | Bacillus_cereus_Rock3_28__.RAST.CDS.1978 or (Bacillus_cereus_Rock3_28__.RAST.CDS.4019 and Bacillus_cereus_Rock3_28__.RAST.CDS.4019) | -
dihydropteroate synthase | 2-Amino-4-hydroxy-6-hydroxymethyl-7,8-dihydropteridine diphosphate + 4-Aminobenzoate → Dihydropteroate + Diphosphate | cytosol | 2.5.1.15 | Bacillus_cereus_Rock3_28__.RAST.CDS.80 | -
alkaline phosphatase (Dihydroneopterin) | 7,8-dihydroneopterin 3-triphosphate(4-) + 3 Water → Dihydroneopterin + 2 proton + 3 hydrogenphosphate | cytosol | 3.1.3.1 | Bacillus_cereus_Rock3_28__.RAST.CDS.2950 or Bacillus_cereus_Rock3_28__.RAST.CDS.4232 | -
dihydroneopterin aldolase | Dihydroneopterin → 2-Amino-4-hydroxy-6-hydroxymethyl-7,8-dihydropteridine + glycolaldehyde | cytosol | 4.1.2.25 | Bacillus_cereus_Rock3_28__.RAST.CDS.79 | -
2-amino-4-hydroxy-6-hydroxymethyldihydropteridine diphosphokinase | 2-Amino-4-hydroxy-6-hydroxymethyl-7,8-dihydropteridine + ATP → 2-Amino-4-hydroxy-6-hydroxymethyl-7,8-dihydropteridine diphosphate + AMP + proton | cytosol | 2.7.6.3 | Bacillus_cereus_Rock3_28__.RAST.CDS.78 | -
5-Formethyltetrahydrofolate Cyclo-Ligase | 5-formyltetrahydrofolate(2-) + ATP → ADP + 5,10-Methenyltetrahydrofolate + hydrogenphosphate | cytosol | 6.3.3.2 | Bacillus_cereus_Rock3_28__.RAST.CDS.4181 | -
Methylenetetrahydrofolate Dehydrogenase (NADP) | 5,10-Methylenetetrahydrofolate + Nicotinamide adenine dinucleotide phosphate ⇌ 5,10-Methenyltetrahydrofolate + Nicotinamide adenine dinucleotide phosphate - reduced | cytosol | 1.5.1.5 | Bacillus_cereus_Rock3_28__.RAST.CDS.4019 and Bacillus_cereus_Rock3_28__.RAST.CDS.4019 | -
methylenetetrahydrofolate reductase NADPH2 | 5-Methyltetrahydrofolate + Nicotinamide adenine dinucleotide phosphate ⇌ 2 proton + 5,10-Methylenetetrahydrofolate + Nicotinamide adenine dinucleotide phosphate - reduced | cytosol | 1.5.1.20 | Bacillus_cereus_Rock3_28__.RAST.CDS.4103 | -
GTP 7, 8-8, 9-Dihydrolase | GTP + Water → Formamidopyrimidine nucleoside triphosphate | cytosol | 3.5.4.16 | Bacillus_cereus_Rock3_28__.RAST.CDS.1525 | -
Formamidopyrimidine Nucleoside Triphosphate 7, 8-8, 9-Dihydrolase | Formamidopyrimidine nucleoside triphosphate + Water → 2,5-Diaminopyrimidine nucleoside triphosphate + Formate + proton | cytosol | 3.5.4.16 | Bacillus_cereus_Rock3_28__.RAST.CDS.1525 | -
GTP 7, 8-8, 9-Dihydrolase | 2,5-Diaminopyrimidine nucleoside triphosphate → 2,5-Diamino-6-(5-triphosphoryl-3,4-trihydroxy-2-oxopentyl)- amino-4-oxopyrimidine | cytosol | 3.5.4.16 | Bacillus_cereus_Rock3_28__.RAST.CDS.1525 | -
2-Amino-4-Hydroxy-6- (Erythro-1, 2, 3-Trihydroxypropyl) Dihydropteridine Triphosphate 7, 8-8, 9-Dihydrolase | 7,8-dihydroneopterin 3-triphosphate(4-) + Water → 2,5-Diamino-6-(5-triphosphoryl-3,4-trihydroxy-2-oxopentyl)- amino-4-oxopyrimidine | cytosol | 3.5.4.16 | Bacillus_cereus_Rock3_28__.RAST.CDS.1525 | -

Genes: Bacillus_cereus_Rock3_28__.RAST.CDS.81, Bacillus_cereus_Rock3_28__.RAST.CDS.82, Bacillus_cereus_Rock3_28__.RAST.CDS.1134, Bacillus_cereus_Rock3_28__.RAST.CDS.83, Bacillus_cereus_Rock3_28__.RAST.CDS.2950, Bacillus_cereus_Rock3_28__.RAST.CDS.4232, Bacillus_cereus_Rock3_28__.RAST.CDS.2071, Bacillus_cereus_Rock3_28__.RAST.CDS.616, Bacillus_cereus_Rock3_28__.RAST.CDS.4427, Bacillus_cereus_Rock3_28__.RAST.CDS.79, Bacillus_cereus_Rock3_28__.RAST.CDS.80, Bacillus_cereus_Rock3_28__.RAST.CDS.4181, Bacillus_cereus_Rock3_28__.RAST.CDS.1978, Bacillus_cereus_Rock3_28__.RAST.CDS.78, Bacillus_cereus_Rock3_28__.RAST.CDS.4103, Bacillus_cereus_Rock3_28__.RAST.CDS.4019, Bacillus_cereus_Rock3_28__.RAST.CDS.1525

Subsystem: Folate metabolism